Protoheme biosynthesis in Agrobacterium bohemicum

Class: Porphyrin-containing compound metabolism. Proteins placed by automatic annotation (unreviewed entries).

Sub-pathway: protoheme from protoporphyrin-IX
Step 1 of 1: protoporphyrin ferrochelatase (EC 4.98.1.1); coproporphyrin ferrochelatase (EC 4.99.1.9). Genes: hemH (ATO67_15080, A0A135NXW4)
  heme b + 2 H(+) = protoporphyrin IX + Fe(2+) [RHEA:22584]
  Fe-coproporphyrin III + 2 H(+) = coproporphyrin III + Fe(2+) [RHEA:49572]
